One subsystem of EMBL GEMs Gordonia desulfuricans NBRC 100010, a genome-scale metabolic model of Gordonia desulfuricans NBRC 100010: 17 reactions and 18 genes.
The model file names no subsystems; reactions are grouped by the subsystem or pathway that their identifiers have in BiGG, VMH, KEGG or MetaCyc, so a group may be only a fragment of its pathway.

reaction | equation | compartment | EC | gene rule | PMID
3-hydroxyisobutyryl-CoA hydrolase | H2O + (S)-3-Hydroxyisobutyryl-CoA => CoA + H+ + 3-Hydroxy-2-methylpropanoate | cytosol | 3.1.2.4 | WP_059039966.1 | -
3-hydroxyisobutyrate dehydrogenase | NAD+ + 3-Hydroxy-2-methylpropanoate => H+ + NADH + (S)-Methylmalonate semialdehyde | cytosol | 1.1.1.35 | WP_059037311.1 | -
Acetolactate synthase | H+ + 2 Pyruvate => (S)-2-Acetolactate + CO2 | cytosol | 2.2.1.6 | WP_053778332.1 and WP_059035048.1 | -
Acyl CoA dehydrogenase  isobutyryl CoA | O2 + 2 Isobutyryl-CoA => 2 H2O + 2 2-Methylprop-2-enoyl-CoA | cytosol | 1.3.99.2 | WP_053777669.1 or WP_059037982.1 | -
Dihydroxy-acid dehydratase (2,3-dihydroxy-3-methylbutanoate) | (R)-2,3-Dihydroxy-3-methylbutanoate => 3-Methyl-2-oxobutanoate + H2O | cytosol | 4.2.1.9 | WP_020790636.1 or WP_059036365.1 | -
2-isopropylmalate synthase | 3-Methyl-2-oxobutanoate + Acetyl-CoA + H2O => 3-Carboxy-3-hydroxy-4-methylpentanoate + CoA + H+ | cytosol | 2.3.3.13 | WP_059038417.1 or WP_059038617.1 | -
2-isopropylmalate hydratase | 2-Isopropylmaleate + H2O <=> 3-Carboxy-3-hydroxy-4-methylpentanoate | cytosol | 4.2.1.33 | WP_020790821.1 and WP_059035013.1 | -
Valine transaminase | 2-Oxoglutarate + L-Valine <=> 3-Methyl-2-oxobutanoate + L-Glutamate | cytosol | 2.6.1.6 | WP_059039386.1 | -
Isoleucine transaminase | 2-Oxoglutarate + L-Isoleucine <=> (S)-3-Methyl-2-oxopentanoate + L-Glutamate | cytosol | 2.6.1.42 | WP_059039386.1 | -
Leucine transaminase | 2-Oxoglutarate + L-Leucine <=> 4-Methyl-2-oxopentanoate + L-Glutamate | cytosol | 2.6.1.67 | WP_059039386.1 | -
3-isopropylmalate dehydrogenase | 3-Carboxy-2-hydroxy-4-methylpentanoate + NAD+ => 3-Carboxy-4-methyl-2-oxopentanoate + H+ + NADH | cytosol | 1.1.1.85 | WP_059035041.1 | -
2-Oxo-4-methyl-3-carboxypentanoate decarboxylation | 3-Carboxy-4-methyl-2-oxopentanoate + H+ => 4-Methyl-2-oxopentanoate + CO2 | cytosol | 1.1.1.85 | none (spontaneous) | -
3-isopropylmalate dehydratase | 3-Carboxy-2-hydroxy-4-methylpentanoate <=> 2-Isopropylmaleate + H2O | cytosol | 4.2.1.33 | WP_020790821.1 and WP_059035013.1 | -
L-threonine deaminase | L-Threonine => 2-Oxobutanoate + Ammonium | cytosol | 4.3.1.19 | WP_053777721.1 or WP_059035754.1 or WP_059036497.1 | -
2-aceto-2-hydroxybutanoate synthase | 2-Oxobutanoate + H+ + Pyruvate => (S)-2-Aceto-2-hydroxybutanoate + CO2 | cytosol | 2.2.1.6 | - | -
Ketol-acid reductoisomerase (2-Acetolactate) | (S)-2-Aceto-2-hydroxybutanoate + H+ + NADPH <=> (R)-2,3-Dihydroxy-3-methylpentanoate + NADP+ | cytosol | 1.1.1.86 | WP_020790640.1 | -
Dihydroxy-acid dehydratase (2,3-dihydroxy-3-methylpentanoate) | (R)-2,3-Dihydroxy-3-methylpentanoate => (S)-3-Methyl-2-oxopentanoate + H2O | cytosol | 4.2.1.9 | WP_020790636.1 or WP_059036365.1 | -

Subsystem: Valine, leucine, and isoleucine metabolism